Organism: Cyanidioschyzon merolae
Source: MapMan bin assignment (Mercator4 X4, Ensembl Plants 39)

Genes assigned to this bin (1):
- CYME_CMO355C (guanine nucleotide exchange factor)

MapMan bin: Vesicle trafficking > Coat protein I (COPI) coatomer machinery > ARF-GTPase guanyl-nucleotide exchange factor (ARF-GEF) activities > BIG-type ARF-GEF factor
Identifier: 22.3.3.2
Parent bin: Vesicle trafficking > Coat protein I (COPI) coatomer machinery > ARF-GTPase guanyl-nucleotide exchange factor (ARF-GEF) activities
